Various types of N-glycan biosynthesis - Trichinella spiralis
KEGG pathway tsp00513
Organism: Trichinella spiralis (Eukaryotes > Animals > other Ecdysozoa > Nematodes)
The steps and any description are KEGG's general ones. This genome's genes are matched to them by orthology.
Class: Metabolism > Glycan biosynthesis and metabolism

[Reactions]
(Glc)3 (GlcNAc)2 (Man)9 (PP-Dol)1 + Protein asparagine => Dolichyl diphosphate + (Glc)3 (GlcNAc)2 (Man)9 (Asn)1. Protein asparagine + G00008 <=> Dolichyl diphosphate + G00009 (R05976, EC 2.4.99.18). Catalysed by dolichyl-diphosphooligosaccharide---protein glycosyltransferase: Tsp_06889, Tsp_05244; dolichyl-diphosphooligosaccharide---protein glycosyltransferase subunit 1 (ribophorin I): Tsp_04195; dolichyl-diphosphooligosaccharide---protein glycosyltransferase subunit 2 (ribophorin II): Tsp_02628; dolichyl-diphosphooligosaccharide---protein glycosyltransferase subunit DAD1/OST2: Tsp_06764; dolichyl-diphosphooligosaccharide---protein glycosyltransferase subunit DDOST/WBP1: Tsp_10560; dolichyl-diphosphooligosaccharide---protein glycosyltransferase subunit MAGT1/TUSC3: Tsp_13435, Tsp_09102; oligosaccharyltransferase complex subunit OSTC: Tsp_02457.
(GlcNAc)2 (Man)9 (Asn)1 => (GlcNAc)2 (Man)8 (Asn)1. H2O + G00011 <=> D-Mannose + G10694 (R06722, EC 3.2.1.209). Catalysed by endoplasmic reticulum Man9GlcNAc2 1,2-alpha-mannosidase: Tsp_04164.
(GlcNAc)2 (Man)8 (Asn)1 => (GlcNAc)2 (Man)5 (Asn)1. G10694 + 3 H2O <=> G00012 + 3 D-Mannose (R12479, EC 3.2.1.113). Catalysed by mannosyl-oligosaccharide alpha-1,2-mannosidase: Tsp_10255.
(GlcNAc)2 (Man)5 (Asn)1 => (GlcNAc)3 (Man)5 (Asn)1. UDP-N-acetyl-D-glucosamine + G00012 <=> UDP + G00013 (R05983, EC 2.4.1.101). Catalysed by alpha-1,3-mannosyl-glycoprotein beta-1,2-N-acetylglucosaminyltransferase: Tsp_09761.
(GlcNAc)3 (Man)5 (Asn)1 => (GlcNAc)3 (Man)3 (Asn)1. G00013 + 2 H2O <=> G00014 + 2 alpha-D-Mannose (R05984, EC 3.2.1.114). Catalysed by alpha-mannosidase II: Tsp_10745.
(GlcNAc)3 (Man)3 (Asn)1 => (GlcNAc)4 (Man)3 (Asn)1. UDP-N-acetyl-D-glucosamine + G00014 <=> UDP + G00015 (R05985, EC 2.4.1.143). Catalysed by alpha-1,6-mannosyl-glycoprotein beta-1,2-N-acetylglucosaminyltransferase: Tsp_00241.
(GlcNAc)4 (Man)3 (Asn)1 => Core fucose. GDP-L-fucose + G00015 <=> GDP + Core fucose (R05988, EC 2.4.1.68). Catalysed by glycoprotein 6-alpha-L-fucosyltransferase: Tsp_04291.
(GlcNAc)4 (Man)3 (Xyl)1 (Asn)1 => (GlcNAc)4 (LFuc)1 (Man)3 (Xyl)1 (Asn)1. GDP-L-fucose + G00179 <=> GDP + G13056 (R09318, EC 2.4.1.214). Catalysed by glycoprotein 3-alpha-L-fucosyltransferase: Tsp_00082, Tsp_02347a, Tsp_02348.
(GlcNAc)3 (Man)3 (Asn)1 => (GlcNAc)3 (LFuc)1 (Man)3 (Asn)1. GDP-L-fucose + G00014 <=> GDP + G10770 (R09319, EC 2.4.1.68). Catalysed by glycoprotein 6-alpha-L-fucosyltransferase: Tsp_04291.
(Gal)1 (GlcNAc)3 (LFuc)1 (Man)3 (Asn)1 => (Gal)1 (GlcNAc)2 (LFuc)1 (Man)3 (Asn)1. G13057 + H2O <=> N-Acetyl-D-glucosamine + G13058 (R09323, EC 3.2.1.52). Catalysed by hexosaminidase: Tsp_01442.
(Gal)1 (GlcNAc)2 (LFuc)1 (Man)3 (Asn)1 => (Gal)1 (GlcNAc)2 (LFuc)2 (Man)3 (Asn)1. GDP-L-fucose + G13058 <=> GDP + G13059 (R09324, EC 2.4.1.-). Catalysed by alpha-1,3-fucosyltransferase: Tsp_02555.
(GlcNAc)3 (LFuc)1 (Man)3 (Asn)1 => (GlcNAc)3 (LFuc)2 (Man)3. GDP-L-fucose + G10770 <=> GDP + G05477 (R11318, EC 2.4.1.214). Catalysed by glycoprotein 3-alpha-L-fucosyltransferase: Tsp_00082, Tsp_02347a, Tsp_02348.
GDP-D-mannose + N,N'-Chitobiosyldiphosphodolichol <=> GDP + G00003 (R05972, EC 2.4.1.142). Catalysed by beta-1,4-mannosyltransferase: Tsp_00267.
GDP-D-mannose + G00003 <=> GDP + G00004 (R05973, EC 2.4.1.132). Catalysed by alpha-1,3/alpha-1,6-mannosyltransferase: Tsp_11159, Tsp_11653.
UDP-N-acetyl-D-glucosamine + G00015 <=> UDP + G00020 (R05987, EC 2.4.1.145). Catalysed by alpha-1,3-mannosylglycoprotein beta-1,4-N-acetylglucosaminyltransferase A/B: Tsp_06598.
G00005 + GDP-D-mannose <=> G10526 + GDP (R06127, EC 2.4.1.131). Catalysed by alpha-1,2-mannosyltransferase: Tsp_12931, Tsp_02402.
G10526 + GDP-D-mannose <=> G00006 + GDP (R06128, EC 2.4.1.131). Catalysed by alpha-1,2-mannosyltransferase: Tsp_12931, Tsp_02402.
GDP-D-mannose + G00004 <=> GDP + G00005 (R06238, EC 2.4.1.257). Catalysed by alpha-1,3/alpha-1,6-mannosyltransferase: Tsp_11159, Tsp_11653.
Dolichyl phosphate D-mannose + G00006 <=> Dolichyl phosphate + G10595 (R06258, EC 2.4.1.258). Catalysed by alpha-1,3-mannosyltransferase: Tsp_08712.
Dolichyl phosphate D-mannose + G10596 <=> Dolichyl phosphate + G10597 (R06260, EC 2.4.1.260). Catalysed by alpha-1,6-mannosyltransferase: Tsp_15122.
Dolichyl phosphate D-mannose + G10597 <=> Dolichyl phosphate + G00007 (R06261, EC 2.4.1.261). Catalysed by alpha-1,2-mannosyltransferase: Tsp_09458.

[Interactions and regulation (reference wiring, genes placed by orthology)]
Tsp_04164 [MAN1B] is linked to Tsp_10255 [MAN1A_C] (relation type not given).
Tsp_10255 [MAN1A_C] is linked to Tsp_09761 [MGAT1] (relation type not given).
Tsp_09761 [MGAT1] is linked to Tsp_10745 [MAN2] (relation type not given).
Tsp_10745 [MAN2] is linked to Tsp_00241 [MGAT2] (relation type not given).
Tsp_00082 [glycoprotein 3-alpha-L-fucosyltransferase]/Tsp_02347a [glycoprotein 3-alpha-L-fucosyltransferase]/Tsp_02348 [glycoprotein 3-alpha-L-fucosyltransferase] is linked to Tsp_02253 [HEXA_B] (relation type not given).

[Other genes on the map]
Tsp_02253: beta-hexosaminidase subunit alpha [K12373; EC 3.2.1.52]

[Modules complete in this genome]
N-glycosylation by oligosaccharyltransferase (M00072)
